Mycolic acid biosynthesis - Pajaroellobacter abortibovis
KEGG pathway pabo00074
Organism: Pajaroellobacter abortibovis (Prokaryotes > Bacteria > Myxococcota > Pajaroellobacter)
The steps and any description are KEGG's general ones. This genome's genes are matched to them by orthology.
Class: Metabolism > Lipid metabolism

Mycolic acids are alpha-alkyl, beta-hydroxy long-chain fatty acids, which are essential components of the cell walls of mycobacteria and related bacteria such as Nocardia and Rhodococcus. The structures of mycolic acids are composed of a meromycolic chain and an alpha-branch. Functional groups and carbon chain lengths vary depending on the genus, species and strain levels of bacteria. Corynebacteria also synthesize mycolic acids, called corynomycolic acids, which are shorter and less modified than mycobacterial mycolic acids. In mycobacteria, the biosynthetic pathway starts with de novo synthesis and elongation of fatty acids by FAS I and FAS II, respectively. FAS II products undergo further elongation, desaturation and modification to produce meromycolic acids, while carboxylation of very-long-chain acyl-CoA further elongated by FAS I yields carboxyacyl-CoA (alpha-branch). Mycolic beta-ketoester formed by condensation of the activated meromycolic chain and the carboxylated acyl chain, upon reduction, leads to the mature mycolate, TMM (trehalose monomycolate). Mycolyltransferase (Ag85) then catalyzes the transfer of a mycolate from TMM to the cell wall arabinogalactan and to other TMMs to form mAGP and TDM (trehalose dimycolate), respectively.

Reactions
* Malonyl-CoA + Acyl-carrier protein => Malonyl-[acyl-carrier protein]. Malonyl-CoA + Acyl-carrier protein <=> CoA + Malonyl-[acyl-carrier protein] (R01626, EC 2.3.1.39). Catalysed by [acyl-carrier-protein] S-malonyltransferase: BCY86_05890.
* Long-chain trans-2-enoyl-[acyl-carrier protein] => Long-chain acyl-[acyl-carrier protein]. Long-chain acyl-[acyl-carrier protein] + NAD+ <=> Long-chain trans-2-enoyl-[acyl-carrier protein] + NADH + H+ (R13261, EC 1.3.1.118). Catalysed by meromycolic acid enoyl-[acyl-carrier protein] reductase: BCY86_00695.
* Very-long-chain trans-2-enoyl-[acyl-carrier protein] => Very-long-chain acyl-[acyl-carrier protein]. Very-long-chain acyl-[acyl-carrier protein] + NAD+ <=> Very-long-chain trans-2-enoyl-[acyl-carrier protein] + NADH + H+ (R13265, EC 1.3.1.118). Catalysed by meromycolic acid enoyl-[acyl-carrier protein] reductase: BCY86_00695.
* Ultra-long-chain mono-unsaturated trans-2-enoyl-[acyl-carrier protein] => Ultra-long-chain mono-unsaturated acyl-[acyl-carrier protein]. Ultra-long-chain mono-unsaturated acyl-[acyl-carrier protein] + NAD+ <=> Ultra-long-chain mono-unsaturated trans-2-enoyl-[acyl-carrier protein] + NADH + H+ (R13269, EC 1.3.1.118). Catalysed by meromycolic acid enoyl-[acyl-carrier protein] reductase: BCY86_00695.
* Ultra-long-chain di-unsaturated trans-2-enoyl-[acyl-carrier protein] => Ultra-long-chain di-unsaturated acyl-[acyl-carrier protein]. Ultra-long-chain di-unsaturated acyl-[acyl-carrier protein] + NAD+ <=> Ultra-long-chain di-unsaturated trans-2-enoyl-[acyl-carrier protein] + NADH + H+ (R13273, EC 1.3.1.118). Catalysed by meromycolic acid enoyl-[acyl-carrier protein] reductase: BCY86_00695.
* Apo-[acyl-carrier protein] => Acyl-carrier protein. CoA + Apo-[acyl-carrier protein] <=> Adenosine 3',5'-bisphosphate + Acyl-carrier protein (R01625, EC 2.7.8.7). Catalysed by holo-[acyl-carrier protein] synthase: BCY86_01510.

Other genes on the map
* BCY86_02290: hypothetical protein [K02078]
* BCY86_05900: acyl carrier protein [K02078]
* BCY86_07920: hypothetical protein [K02078]
